DTTP biosynthesis in Pasteurella bettyae CCUG 2042

Class: Pyrimidine metabolism. Proteins placed by automatic annotation (unreviewed entries).

Member: thymidylate synthase (EC 2.1.1.45). Genes: thyA (HMPREF1052_1151, I3DJJ5)
  dUMP + (6R)-5,10-methylene-5,6,7,8-tetrahydrofolate = 7,8-dihydrofolate + dTMP [RHEA:12104]
